Organism: Crocosphaera subtropica ATCC 51142, genome GCF_000017845.1 (Cyanobacteriota); 30 of 33 orthologous groups of one pathway present.

- RplA, Ribosomal protein L1 (COG0081): CCE_RS01060 (WP_009546722.1, 238 aa)
- RplB, Ribosomal protein L2 (COG0090): CCE_RS18980 (WP_009543893.1, 275 aa)
- RplC, Ribosomal protein L3 (COG0087): CCE_RS18965 (WP_009543896.1, 212 aa)
- RplD, Ribosomal protein L4 (COG0088): CCE_RS18970 (WP_009543895.1, 210 aa)
- RplE, Ribosomal protein L5 (COG0094): CCE_RS19025 (WP_009543885.1, 181 aa)
- RplF, Ribosomal protein L6P/L9E (COG0097): CCE_RS19035 (WP_009543883.1, 179 aa)
- RplI, Ribosomal protein L9 (COG0359): CCE_RS20690 (WP_009543546.1, 152 aa)
- RplJ, Ribosomal protein L10 (COG0244): CCE_RS01055 (WP_009546721.1, 188 aa)
- RplK, Ribosomal protein L11 (COG0080): CCE_RS01065 (WP_009546723.1, 141 aa)
- RplL, Ribosomal protein L7/L12 (COG0222): CCE_RS01050 (WP_009546720.1, 133 aa), CCE_RS24885 (WP_009547968.1, 203 aa)
- RplM, Ribosomal protein L13 (COG0102): CCE_RS19095 (WP_009543872.1, 151 aa)
- RplN, Ribosomal protein L14 (COG0093): CCE_RS19015 (WP_008275479.1, 122 aa)
- RplO, Ribosomal protein L15 (COG0200): CCE_RS19050 (WP_009543880.1, 158 aa)
- RplP, Ribosomal protein L16/L10AE (COG0197): CCE_RS19000 (WP_009543889.1, 139 aa)
- RplQ, Ribosomal protein L17 (COG0203): CCE_RS19085 (WP_009543874.1, 116 aa)
- RplR, Ribosomal protein L18 (COG0256): CCE_RS19040 (WP_009543882.1, 120 aa)
- RplS, Ribosomal protein L19 (COG0335): CCE_RS03830 (WP_009546040.1, 120 aa)
- RplT, Ribosomal protein L20 (COG0292): CCE_RS14910 (WP_009547471.1, 117 aa)
- RplU, Ribosomal protein L21 (COG0261): CCE_RS06565 (WP_009544205.1, 118 aa)
- RplV, Ribosomal protein L22 (COG0091): CCE_RS18990 (WP_009543891.1, 120 aa)
- RplW, Ribosomal protein L23 (COG0089): CCE_RS18975 (WP_009543894.1, 100 aa)
- RplX, Ribosomal protein L24 (COG0198): CCE_RS19020 (WP_009543886.1, 115 aa)
- RplY, Ribosomal protein L25 (general stress protein Ctc) (COG1825): CCE_RS19910 (WP_009543705.1, 100 aa)
- RpmA, Ribosomal protein L27 (COG0211): CCE_RS06570 (WP_009544206.1, 87 aa)
- RpmB, Ribosomal protein L28 (COG0227): CCE_RS00655 (WP_009543069.1, 78 aa)
- RpmC, Ribosomal protein L29 (COG0255): CCE_RS19005 (WP_009543888.1, 78 aa)
- RpmF, Ribosomal protein L32 (COG0333): CCE_RS15405 (WP_009547607.1, 58 aa)
- RpmG, Ribosomal protein L33 (COG0267): CCE_RS25455 (WP_009545479.1, 64 aa)
- RpmH, Ribosomal protein L34 (COG0230): CCE_RS06450 (WP_007304785.1, 45 aa)
- RpmI, Ribosomal protein L35 (COG0291): CCE_RS14915 (WP_009547472.1, 67 aa)
Not found in this genome: RpmD (COG1841), RpmE (COG0254), RpmJ (COG0257)

Pathway or system: Ribosome 50S subunit.
